Organism: Halosolutus gelatinilyticus SQT-29-1, genome GCF_023028105.1 (Euryarchaeota); 15 of 21 orthologous groups of one pathway present.

- RpsB, Ribosomal protein S2 (COG0052): MUH00_RS18915 (WP_247001283.1, 261 aa)
- RpsC, Ribosomal protein S3 (COG0092): MUH00_RS00505 (WP_247001606.1, 307 aa)
- RpsD, Ribosomal protein S4 or related protein (COG0522): MUH00_RS18865 (WP_247001267.1, 173 aa)
- RpsE, Ribosomal protein S5 (COG0098): MUH00_RS00435 (WP_247001578.1, 219 aa)
- RpsG, Ribosomal protein S7 (COG0049): MUH00_RS09030 (WP_247003764.1, 202 aa)
- RpsH, Ribosomal protein S8 (COG0096): MUH00_RS00460 (WP_247001588.1, 130 aa)
- RpsI, Ribosomal protein S9 (COG0103): MUH00_RS18895 (WP_247001275.1, 132 aa)
- RpsJ, Ribosomal protein S10 (COG0051): MUH00_RS04130 (WP_004215311.1, 102 aa), MUH00_RS12210 (WP_246998897.1, 111 aa)
- RpsK, Ribosomal protein S11 (COG0100): MUH00_RS18870 (WP_066295959.1, 129 aa)
- RpsL, Ribosomal protein S12 (COG0048): MUH00_RS09025 (WP_247003763.1, 142 aa)
- RpsM, Ribosomal protein S13 (COG0099): MUH00_RS18860 (WP_247001265.1, 168 aa)
- RpsN, Ribosomal protein S14 (COG0199): MUH00_RS00465 (WP_247001590.1, 60 aa)
- RpsO, Ribosomal protein S15P/S13E (COG0184): MUH00_RS13700 (WP_246999438.1, 155 aa)
- RpsQ, Ribosomal protein S17 (COG0186): MUH00_RS00490 (WP_247001600.1, 145 aa)
- RpsS, Ribosomal protein S19 (COG0185): MUH00_RS00515 (WP_247001610.1, 141 aa)
Not found in this genome: RpsA (COG0539), RpsF (COG0360), RpsP (COG0228), RpsR (COG0238), RpsT (COG0268), RpsU (COG0828)

Pathway or system: Ribosome 30S subunit.
